Pathway: Virion - Herpesvirus - Drosophila ananassae
KEGG pathway dan03266
Organism: Drosophila ananassae (Eukaryotes > Animals > Insects > Diptera)
The steps and any description are KEGG's general ones. This genome's genes are matched to them by orthology.
Class: Genetic Information Processing > Information processing in viruses

## Genes
Ide (6506778): insulin-degrading enzyme isoform X1 [K01408; EC 3.4.24.56]
Lerp (6501338): cation-independent mannose-6-phosphate receptor isoform X2 [K06564]
